Murein Biosynthesis in Rhizobium miluonense HAMBI 2971
Subsystem of EMBL GEMs Rhizobium miluonense HAMBI 2971, a genome-scale metabolic model of Rhizobium miluonense HAMBI 2971. It holds 12 reactions and 9 genes.
The model file names no subsystems; reactions are grouped by the subsystem or pathway that their identifiers have in BiGG, VMH, KEGG or MetaCyc, so a group may be only a fragment of its pathway.

- N-Acetyl-D-mannosamine + H2O + Phosphoenolpyruvate -> N-Acetylneuraminate + Phosphate in the cytosol. N-Acetylneuraminate pyruvate-lyase (EC 2.5.1.56), no gene assigned.
- H2O + Two linked disacharide pentapeptide and tripeptide murein units (uncrosslinked, middle of chain) -> D-Alanine + Two linked disacharide tetrapeptide and tripeptide murein units (uncrosslinked, middle of chain) in the periplasm. Murein D,D-carboxypeptidase (murein5p3p) (periplasm) (EC 3.4.16.4), encoded by WP_092847087.1 or WP_092853671.1 or WP_092855289.1.
- 2 Undecaprenyl-diphospho-N-acetylmuramoyl-(N-acetylglucosamine)-L-ala-D-glu-meso-2,6-diaminopimeloyl-D-ala-D-ala [cytosol] -> 2 H+ [cytosol] + 2 Undecaprenyl diphosphate [cytosol] + Two linked disacharide pentapeptide murein units (uncrosslinked, middle of chain) [periplasm]. Murein polymerizing transglycosylase, encoded by WP_092843393.1 or WP_092844907.1 or WP_092853221.1 or WP_092856137.1 or (WP_092843163.1 and WP_092843393.1).
- Two linked disacharide pentapeptide murein units (uncrosslinked, middle of chain) -> D-Alanine + Two disacharide linked murein units, pentapeptide crosslinked tetrapeptide (A2pm->D-ala) (middle of chain) in the periplasm. Murein crosslinking transpeptidase 1A:(A2pm->D-ala) (periplasm), no gene assigned.
- H2O + Two disacharide linked murein units, pentapeptide crosslinked tetrapeptide (A2pm->D-ala) (middle of chain) -> D-Alanine + Two disacharide linked murein units, tetrapeptide corsslinked tetrapeptide (A2pm->D-ala) (middle of chain) in the periplasm. Murein D,D-carboxypeptidase (murein5px4p) (periplasm) (EC 3.4.16.4), encoded by WP_092847087.1 or WP_092853671.1 or WP_092855289.1.
- Two linked disacharide pentapeptide murein units (uncrosslinked, middle of chain) -> D-Alanyl-D-alanine + Two disacharide linked murein units, pentapeptide corsslinked tripeptide (A2pm->A2pm) (middle of chain) in the periplasm. Murein crosslinking transpeptidase 1B:(A2pm->A2pm) (periplasm), no gene assigned.
- H2O + Two disacharide linked murein units, pentapeptide corsslinked tripeptide (A2pm->A2pm) (middle of chain) -> D-Alanyl-D-alanine + Two disacharide linked murein units, tripeptide crosslinked tripeptide (A2pm->A2pm) (middle of chain) in the periplasm. Murein L,D-carboxypeptidase (murein5px3p) (periplasm) (EC 3.4.17.13), no gene assigned.
- H2O + Two linked disacharide pentapeptide murein units (uncrosslinked, middle of chain) -> D-Alanine + Two linked disacharide pentapeptide and tetrapeptide murein units (uncrosslinked, middle of chain) in the periplasm. Murein D,D-carboxypeptidase (murein5p5p) (periplasm) (EC 3.4.16.4), encoded by WP_092847087.1 or WP_092853671.1 or WP_092855289.1.
- H2O + Two linked disacharide pentapeptide and tetrapeptide murein units (uncrosslinked, middle of chain) -> D-Alanine + Two linked disacharide tetrapeptide murein units (uncrosslinked, middle of chain) in the periplasm. Murein D,D-carboxypeptidase (murein5p4p) (periplasm) (EC 3.4.16.4), encoded by WP_092847087.1 or WP_092853671.1 or WP_092855289.1.
- Undecaprenyl-diphospho-N-acetylmuramoyl-(N-acetylglucosamine)-L-ala-D-glu-meso-2,6-diaminopimeloyl-D-ala-D-ala [cytosol] + Two linked disacharide pentapeptide murein units (uncrosslinked, middle of chain) [periplasm] -> H+ [cytosol] + Undecaprenyl diphosphate [cytosol] + Three linked disacharide pentapeptide murein units (uncrosslinked, middle of chain) [periplasm]. Murein polymerizing transglycosylase 2 (three linked units), encoded by WP_092843393.1 or WP_092851827.1 or (WP_092843163.1 and WP_092843393.1).
- Three linked disacharide pentapeptide murein units (uncrosslinked, middle of chain) -> 2 D-Alanine + Three disacharide linked murein units (pentapeptide crosslinked tetrapeptide (A2pm->D-ala) tetrapeptide corsslinked tetrapeptide (A2pm->D-ala)) (middle of chain) in the periplasm. Murein crosslinking transpeptidase 1A:(A2pm->D-ala) (periplasm), no gene assigned.
- H2O + Three disacharide linked murein units (pentapeptide crosslinked tetrapeptide (A2pm->D-ala) tetrapeptide corsslinked tetrapeptide (A2pm->D-ala)) (middle of chain) -> D-Alanine + Three disacharide linked murein units (tetrapeptide crosslinked tetrapeptide (A2pm->D-ala) & tetrapeptide corsslinked tetrapeptide (A2pm->D-ala)) (middle of chain) in the periplasm. Murein D,D-carboxypeptidase (murein5px4px4p) (periplasm) (EC 3.4.16.4), encoded by WP_092847087.1 or WP_092853671.1 or WP_092855289.1.

Genes: WP_092847087.1, WP_092853671.1, WP_092855289.1, WP_092843393.1, WP_092844907.1, WP_092853221.1, WP_092856137.1, WP_092843163.1, WP_092851827.1